Organism: Mus musculus (translated from human by orthology)
Evidence: text mining, prediction, high-throughput screens or automatic expansion of pathway diagrams; not curated as such by hand

Text-mined or predicted regulation:
1. Ar (Androgen receptor) regulates transcription of [this gene product] [HTRIdb, ReMap, DoRothEA confidence D; PMID 20610535]
2. Neurod1 (Neurogenic differentiation factor 1) induces transcription of [this gene product] [ExTRI, ReMap, DoRothEA confidence D; PMID 14672706]
3. Rara (Retinoic acid receptor alpha) induces transcription of [this gene product] [ExTRI; PMID 21867633]
4. Rora (Nuclear receptor ROR-alpha) induces transcription of [this gene product] [ExTRI; PMID 22244086]
5. Transcription factors without a cited paper, each regulates transcription of [this gene product]: Adnp, Arid3a, Atf1, Atf2, Atf7, Bach1, Bhlhe22, Cebpd, Cebpg, Creb1, Crem, E2f5, E2f6, E2f7, Elf1, Eomes, Etv1, Etv4, Etv6, Fosl1, Foxj2, Foxk2, Foxm1, Foxo1, Foxp2, Gabpa, Gm28047, Grhl2, Hbp1, Hhex, Hinfp, Hmbox1, Hoxb13, Ikzf1, Irf2, Irf4, Irf9, Jund, Kdm5b, Klf1, Klf13, Klf3, Klf4, Klf5, Klf6, Lyl1, Maf, Max, Maz, Meis2, Mxi1, Myb, Mybl2, Myc, Mynn, Ncoa1, Ncoa3, Nfe2, Nfe2l2, Nfkb1, Nme2, Nr2f2, Nr5a2, Nrf1, Pbx2, Pgr, Pknox1, Prdm1, Prox1, Rbpj, Relb, Rfx5, Runx1, Runx2, Runx3, Rxra, Setdb1, Six2, Smad1, Smad3, Smad4, Smad5, Snai2, Sox11, Sox13, Sox6, Spi1, Srebf1, Srf, Stat5a, Stat5b, Tbp, Tbx21, Tcf7, Tcf7l2, Tead2, Tead4, Tfap4, Tfdp1, Tgif2, Thap1, Tp73, Usf2, Yy1, Zbtb33, Zc3h8, Zeb1, Zeb2, Zfp273, Zfp384, Zfp457, Zfp58, Zfp595, Zfp644, Zfp708, Zfp738, Zfp85, Zhx1, Zhx2, Zkscan1, Znf143, Znf207, Znf24, Znf318, Znf639, Znf728, Znf740, Znf750 [ReMap, DoRothEA confidence D]; Atf3, Creb3, Esrra, Fosl2, Irf1, Jun, Junb, Maff, Nfkb2, Nr4a1, Tcf3 [ARACNe-GTEx, ReMap, DoRothEA confidence C]; Batf, Bcl11a, Cebpb, Ebf1, Hmgn3, Mef2a, Mef2c, Nr3c1, Pax5, Sp1, Tcf12, Tcf4 [ENCODE-proximal, ReMap, DoRothEA confidence D]; Bclaf1, Ccnt2, Ep300, Rad21, Sirt6, Smarca4 [ENCODE-proximal]; Cebpa, Esr1, Ets1, Fos, Mitf, Sox2, Stat1 [PAZAR, ReMap, DoRothEA confidence B]; Ctcf, Foxa1, Foxp1, Gata3, Hnf4a, Tfap2c, Znf263 [PAZAR, DoRothEA confidence D]; E2f2 [RegNetwork, TRED, DoRothEA confidence D]; E2f4 [ARACNe-GTEx, PAZAR, ReMap, DoRothEA confidence B]; Gata1, Gata6 [HOCOMOCO, JASPAR, ReMap, DoRothEA confidence C]; Gata2 [HOCOMOCO, JASPAR, PAZAR, DoRothEA confidence C]; Nfic, Spib [JASPAR, ReMap, DoRothEA confidence C]; Tal1 [HOCOMOCO, PAZAR, ReMap, DoRothEA confidence B]; Zbtb7a [ENCODE-proximal, HOCOMOCO, ReMap, DoRothEA confidence C]

Target: Bhlhe40
Identifier: O35185
Protein name: Class E basic helix-loop-helix protein 40